Organism: Lactuca sativa
Source: MapMan bin assignment (PLAZA 5.0)

Genes assigned to this bin (11):
Lsat_1_v5_gn_1_58340, Lsat_1_v5_gn_2_54080, Lsat_1_v5_gn_3_123380, Lsat_1_v5_gn_3_39221, Lsat_1_v5_gn_3_76040, Lsat_1_v5_gn_4_70360, Lsat_1_v5_gn_6_31881, Lsat_1_v5_gn_6_33900, Lsat_1_v5_gn_8_128461, Lsat_1_v5_gn_8_131781, Lsat_1_v5_gn_9_39661

MapMan bin: Vesicle trafficking > post-Golgi trafficking > target membrane fusion > membrane fusion complexes > Qa-type SNARE components > SYP1-group component
Identifier: 22.3.5.1.1.1
Parent bin: Vesicle trafficking > post-Golgi trafficking > target membrane fusion > membrane fusion complexes > Qa-type SNARE components
